Organism: Durio zibethinus
Source: MapMan bin assignment (PLAZA 5.0)

Genes assigned to this bin (3):
- Duzib168G1687
- Duzib170G0367
- Duzib187G1338

MapMan bin: Protein biosynthesis > aminoacyl-tRNA synthetase activities > tryptophan-tRNA ligase
Identifier: 17.2.20
Parent bin: Protein biosynthesis > aminoacyl-tRNA synthetase activities
